L-leucine degradation in Fusarium sporotrichioides

Class: Amino-acid degradation. Proteins placed by automatic annotation (unreviewed entries).

Sub-pathway: (S)-3-hydroxy-3-methylglutaryl-CoA from 3-isovaleryl-CoA
Step 2 of 3: methylcrotonoyl-CoA carboxylase (EC 6.4.1.4). Genes: FSPOR_5685 (A0A395S684)
  3-methylbut-2-enoyl-CoA + hydrogencarbonate + ATP = 3-methyl-(2E)-glutaconyl-CoA + ADP + phosphate + H(+) [RHEA:13589]
